Organism: Nonlabens ponticola. Proteins placed by automatic annotation (unreviewed entries).

Sub-pathway: D-glyceraldehyde 3-phosphate and beta-D-fructose 6-phosphate from D-ribose 5-phosphate and D-xylulose 5-phosphate (non-oxidative stage)
Step 2 of 3: transaldolase (EC 2.2.1.2). Genes: fsa (EJ995_06865, A0A3S9MXG6)
  D-sedoheptulose 7-phosphate + D-glyceraldehyde 3-phosphate = D-erythrose 4-phosphate + beta-D-fructose 6-phosphate [RHEA:17053]

Pathway: pentose phosphate pathway (carbohydrate degradation) in Nonlabens ponticola.
